Lipid metabolism > lipid degradation > sphingolipid degradation > sphingosine kinase
Brassica rapa, MapMan bin assignment (PLAZA 5.0)

Identifier: 5.7.5.3
Parent bin: Lipid metabolism > lipid degradation > sphingolipid degradation

Genes assigned to this bin (2):
- BraA03t14357Z
- BraA08t33492Z
